MapMan bin: Solute transport > carrier-mediated transport > VIT family > metal cation transporter (MEB)
Species: Beta vulgaris
Database: MapMan bin assignment (PLAZA 5.0)
Identifier: 24.2.12.2
Parent bin: Solute transport > carrier-mediated transport > VIT family

Genes assigned to this bin (2):
- EL10Ac3g05123
- EL10Ac3g05122
